Carbohydrate-active enzymes of one genome, by CAZy family (locus or protein name [GenBank protein]).
Glycoside Hydrolases (GH) in 95 proteins; GlycosylTransferases (GT) in 67 proteins; Polysaccharide Lyases (PL) in 1 proteins; Carbohydrate Esterases (CE) in 8 proteins; Auxiliary Activitys (AA) in 3 proteins; Carbohydrate-Binding Modules (CBM) in 23 proteins

GH1 (2): STRNI_000890 [WAU02822.1]; STRNI_005632 [WAU07062.1]
GH2 (1): STRNI_001194 [WAU03094.1]
GH3 (3): STRNI_005763 [WAU07179.1]; STRNI_002970 [WAU04677.1]; STRNI_005445 [WAU06893.1]
GH4 (2): STRNI_005511 [WAU06954.1]; STRNI_005621 [WAU07051.1]
GH5 (3): STRNI_005903 [WAU07307.1]; STRNI_000909 [WAU02841.1]; STRNI_000504 [WAU09442.1]
GH6 (1): STRNI_005359 [WAU09762.1]
GH13 (8): STRNI_001167 [WAU03067.1]; STRNI_007950 [WAU09177.1]; STRNI_001842 [WAU03678.1]; STRNI_002047 (TreY) [WAU03849.1]; STRNI_002785 (TreS) [WAU04508.1]; STRNI_005959 [WAU07359.1]; STRNI_002784 [WAU04507.1]; STRNI_005955 [WAU07355.1]
GH15 (7): STRNI_006414 [WAU09822.1]; STRNI_002229 [WAU04008.1]; STRNI_006338 [WAU07710.1]; STRNI_008131 [WAU09335.1]; STRNI_007878 [WAU09108.1]; STRNI_000045 [WAU02094.1]; STRNI_002174 [WAU03966.1]
GH16 (1): STRNI_006412 [WAU07772.1]
GH18 (3): STRNI_001241 [WAU03136.1]; STRNI_003210 [WAU04898.1]; STRNI_000942 (fragment) [WAU02872.1]
GH19 (1): STRNI_007851 [WAU09087.1]
GH20 (3): STRNI_005409 [WAU06859.1]; STRNI_005264 [WAU06732.1]; STRNI_003338 [WAU05012.1]
GH23 (1): STRNI_003694 [WAU05332.1]
GH25 (4): STRNI_003551 [WAU05202.1]; STRNI_002893 [WAU04609.1]; STRNI_002762 [WAU04485.1]; STRNI_000901 [WAU02833.1]
GH27 (2): STRNI_003167 [WAU04857.1]; STRNI_007048 [WAU08349.1]
GH27+CBM51 (1): STRNI_006889 [WAU08203.1]
GH29 (2): STRNI_005518 [WAU06960.1]; STRNI_001283 [WAU03177.1]
GH30 (1): STRNI_001297 [WAU09485.1]
GH31 (2): STRNI_008116 [WAU09321.1]; STRNI_007110 [WAU09869.1]
GH33 (2): STRNI_005931 [WAU07331.1]; STRNI_001467 [WAU03337.1]
GH35 (2): STRNI_007759 [WAU09004.1]; STRNI_006189 [WAU07572.1]
GH36 (1): STRNI_001280 [WAU03174.1]
GH38 (2): STRNI_000911 [WAU02843.1]; STRNI_001758 [WAU03601.1]
GH42 (1): STRNI_005061 [WAU06550.1]
GH46 (1): STRNI_001712 [WAU03560.1]
GH55 (1): STRNI_007881 [WAU09111.1]
GH64 (1): STRNI_006413 [WAU07773.1]
GH65 (1): STRNI_007431 [WAU08698.1]
GH65+CBM32 (1): STRNI_005442 [WAU06890.1]
GH77 (1): STRNI_005517 (MalQ) [WAU06959.1]
GH84+CBM32 (2): STRNI_005515 [WAU06957.1]; STRNI_001688 [WAU03539.1]
GH85 (1): STRNI_000910 [WAU02842.1]
GH89+CBM108 (1): STRNI_005974 [WAU07374.1]
GH92 (2): STRNI_002100 [WAU03898.1]; STRNI_001266 [WAU03161.1]
GH101 (1): STRNI_006188 [WAU07571.1]
GH109 (1): STRNI_001168 [WAU03068.1]
GH114 (1): STRNI_007929 [WAU09156.1]
GH141+CBM47 (2): STRNI_002006 [WAU03813.1]; STRNI_001945 [WAU03766.1]
GH171 (1): STRNI_006526 [WAU07881.1]
GH176 (1): STRNI_002437 [WAU04191.1]
GH178 (1): STRNI_005872 [WAU07279.1]
GH183 (1): STRNI_007711 [WAU08961.1]
GH184 (2): STRNI_002290 [WAU04063.1]; STRNI_003072 [WAU04766.1]
GHnc (7): STRNI_005040 [WAU06529.1]; STRNI_006210 [WAU07590.1]; STRNI_006370 [WAU07742.1]; STRNI_000900 [WAU02832.1]; STRNI_003188 [WAU04877.1]; STRNI_007521 [WAU08783.1]; STRNI_000898 [WAU02830.1]
GHnc+CBM50 (4): STRNI_005101 [WAU06587.1]; STRNI_005102 [WAU06588.1]; STRNI_000653 [WAU02599.1]; STRNI_004436 [WAU05994.1]
GT1 (10): STRNI_007602 [WAU08858.1]; STRNI_007606 [WAU08862.1]; STRNI_007726 [WAU08973.1]; STRNI_000480 [WAU02441.1]; STRNI_000360 (fragment) [WAU02335.1]; STRNI_001216 [WAU09482.1]; STRNI_005007 [WAU06497.1]; STRNI_003246 (MgT) [WAU04932.1]; STRNI_007630 [WAU08885.1]; STRNI_007611 [WAU08867.1]
GT2 (20): STRNI_004108 [WAU05705.1]; STRNI_005168 [WAU06645.1]; STRNI_000322 [WAU02300.1]; STRNI_005220 [WAU06693.1]; STRNI_005225 [WAU09751.1]; STRNI_006988 [WAU08294.1]; STRNI_002031 (fragment) [WAU03833.1]; STRNI_001780 [WAU03621.1]; STRNI_000932 [WAU02864.1]; STRNI_007724 (fragment) [WAU09901.1]; STRNI_006920 [WAU09854.1]; STRNI_005226 [WAU06698.1]; STRNI_002300 [WAU09550.1]; STRNI_005113 [WAU09742.1]; STRNI_003984 [WAU05599.1]; STRNI_003963 [WAU05578.1]; STRNI_005219 [WAU06692.1]; STRNI_005361 [WAU06818.1]; STRNI_001870 (fragment) [WAU03706.1]; STRNI_003323 [WAU04998.1]
GT4 (18): STRNI_006408 [WAU07768.1]; STRNI_005870 [WAU07278.1]; STRNI_002761 [WAU04484.1]; STRNI_007267 [WAU08548.1]; STRNI_005745 [WAU07162.1]; STRNI_000616 [WAU09449.1]; STRNI_005390 [WAU06843.1]; STRNI_002228 [WAU09542.1]; STRNI_006434 [WAU07792.1]; STRNI_000615 [WAU02563.1]; STRNI_006058 [WAU07455.1]; STRNI_003621 (MshA) [WAU05264.1]; STRNI_006741 [WAU08065.1]; STRNI_007670 [WAU08923.1]; STRNI_005112 [WAU06597.1]; STRNI_007075 [WAU08375.1]; STRNI_007074 [WAU08374.1]; STRNI_003035 [WAU04732.1]
GT20 (1): STRNI_003574 [WAU05222.1]
GT28 (2): STRNI_002807 [WAU04530.1]; STRNI_006109 (MurG) [WAU07500.1]
GT39 (1): STRNI_005036 [WAU06525.1]
GT51 (5): STRNI_004271 [WAU05843.1]; STRNI_003174 [WAU04863.1]; STRNI_003956 [WAU05572.1]; STRNI_005323 [WAU06787.1]; STRNI_002980 [WAU04684.1]
GT81 (1): STRNI_003572 [WAU05221.1]
GT87 (3): STRNI_005587 [WAU07019.1]; STRNI_000323 (fragment) [WAU09433.1]; STRNI_003554 [WAU05205.1]
GT119 (3): STRNI_004321 [WAU05888.1]; STRNI_006108 (FtsW) [WAU07499.1]; STRNI_004829 [WAU06334.1]
GTnc (3): STRNI_005732 [WAU07149.1]; STRNI_001376 [WAU03256.1]; STRNI_005180 [WAU06657.1]
PL8 (1): STRNI_002676 [WAU04406.1]
CE4 (3): STRNI_001437 [WAU03308.1]; STRNI_001581 [WAU03442.1]; STRNI_004392 [WAU05956.1]
CE7 (1): STRNI_001200 [WAU03099.1]
CE9 (1): STRNI_003580 (NagA) [WAU05228.1]
CE14 (3): STRNI_003233 (McA) [WAU04920.1]; STRNI_008217 [WAU09403.1]; STRNI_003081 (MshB) [WAU04775.1]
AA10 (3): STRNI_001021 [WAU02939.1]; STRNI_006471 [WAU07828.1]; STRNI_005365 [WAU06821.1]
CBM13 (2): STRNI_000991 [WAU02912.1]; STRNI_004525 [WAU06070.1]
CBM13+CBM13+CBM13 (1): STRNI_001961 [WAU03777.1]
CBM35 (1): STRNI_003582 [WAU05230.1]
CBM48+GH13 (5): STRNI_005965 (PulA) [WAU07365.1]; STRNI_002052 (TreZ) [WAU03854.1]; STRNI_002773 (GlgX) [WAU04496.1]; STRNI_002045 (GlgX) [WAU03847.1]; STRNI_002787 (GlgB) [WAU04510.1]
CBM50 (2): STRNI_006432 [WAU07790.1]; STRNI_004165 [WAU05746.1]
CBM51 (1): STRNI_002057 [WAU03858.1]

This is Streptomyces nigrescens DSM 40276.